PWY-8328 in Candidatus Scatosoma pullistercoris
Subsystem of SRR22360832_bin.23 (ParkinsonLab/Chicken_microbiome), a genome-scale metabolic model of Candidatus Scatosoma pullistercoris. It holds 3 reactions.

1. Acetate:CoA ligase (AMP-forming), EC 6.2.1.1
   ATP + CoA + Acetate → AMP + H+ + PPi + Acetyl-CoA  (cytosol)

2. ATP:acetate adenylyltransferase, EC 6.2.1.1
   ATP + Acetate → PPi + Acetyl adenylate  (cytosol)

3. acetyl adenylate:CoA acetyltransferase, EC 6.2.1.1
   CoA + Acetyl adenylate → AMP + H+ + Acetyl-CoA  (cytosol)